Biotin biosynthesis in Verticiella sediminum

Class: Cofactor biosynthesis. Proteins placed by automatic annotation (unreviewed entries).

Sub-pathway: biotin from 7,8-diaminononanoate
Step 2 of 2: biotin synthase (EC 2.8.1.6). Genes: bioB (FOZ76_11160, A0A556AQ61)
  (4R,5S)-dethiobiotin + (sulfur carrier)-SH + 2 reduced [2Fe-2S]-[ferredoxin] + 2 S-adenosyl-L-methionine = (sulfur carrier)-H + biotin + 2 5'-deoxyadenosine + 2 L-methionine + 2 oxidized [2Fe-2S]-[ferredoxin] [RHEA:22060]

Not placed at a step:
Member: malonyl-[acyl-carrier protein] O-methyltransferase (EC 2.1.1.197). Genes: bioC (FOZ76_26090, A0A556A861)
  malonyl-[ACP] + S-adenosyl-L-methionine = malonyl-[ACP] methyl ester + S-adenosyl-L-homocysteine [RHEA:17105]
